A KEGG organism pathway
Organism: Mauremys reevesii (Reeves's turtle) (Eukaryotes > Animals > Reptiles > Testudines)
Projected from a reference pathway through KEGG orthologs, so not all of it need apply to this organism.

Genes
  POLE3 (120386844): DNA polymerase epsilon subunit 3 [K02326; EC 2.7.7.7]
  RUVBL1 (120409535): RuvB-like protein 1 [K04499; EC 5.6.2.4]
  UCHL5 (120369916): ubiquitin carboxyl-terminal hydrolase isozyme L5 isoform X1 [K05610; EC 3.4.19.12]
  ACTB (120372849): actin, cytoplasmic 1 [K05692]
  LOC120373001 (120373001): actin, cytoplasmic type 5-like [K05692]
  LOC120374144 (120374144): actin, cytoplasmic type 5 [K05692]
  LOC120374473 (120374473): actin, cytoplasmic type 5-like [K05692]
  ACTG1 (120383175): actin, cytoplasmic 2 [K05692]
  ACTL8 (120387832): actin-like protein 8 isoform X1 [K05692]
  ACTBL2 (120407736): beta-actin-like protein 2 [K05692]
  HDAC1 (120389115): histone deacetylase 1 isoform X1 [K06067; EC 3.5.1.98]
  HDAC2 (120401769): histone deacetylase 2 [K06067; EC 3.5.1.98]
  TRRAP (120373158): transformation/transcription domain-associated protein isoform X1 [K08874]
  YY1 (120404406): transcriptional repressor protein YY1 isoform X1 [K09201]
  RBBP4 (120389274): histone-binding protein RBBP4 isoform X1 [K10752]
  120369952: core histone macro-H2A.1 isoform X1 [K11251]
  120374059: histone H2A.J [K11251]
  120374068: histone H2A.J [K11251]
  120374077: histone H2A.J [K11251]
  120374087: histone H2A type 2-C [K11251]
  120374089: histone H2A type 2-C [K11251]
  120374094: histone H2A type 2-C [K11251]
  120374213: histone H2A type 2-C-like [K11251]
  120375699: histone H2AX [K11251]
  120388622: histone H2A.J-like [K11251]
  120388702: histone H2A.J-like [K11251]
  120388703: histone H2A type 2-C-like [K11251]
  120388956: histone H2A.J-like [K11251]
  120395647: histone H2A-beta, sperm-like [K11251]
  120395695: late histone H2A.2.2-like [K11251]
  120395746: histone H2A-beta, sperm-like [K11251]
  120395747: late histone H2A.2.2-like [K11251]
  120397136: histone H2A-like [K11251]
  120397727: histone H2A.V isoform X1 [K11251]
  120403373: late histone H2A.1-like [K11251]
  120407063: histone H2A.Z isoform X1 [K11251]
  120409086: histone H2A type 2-B [K11251]
  120409181: core histone macro-H2A.2 isoform X1 [K11251]
  KAT5 (120369361): histone acetyltransferase KAT5 isoform X1 [K11304; EC 2.3.1.48]
  ING3 (120388198): inhibitor of growth protein 3 [K11319]
  BRD8 (120369973): bromodomain-containing protein 8 [K11321]
  120370194: bromodomain-containing protein 8 [K11321]
  EPC2 (120374685): enhancer of polycomb-like protein [K11322]
  EPC1 (120396976): enhancer of polycomb-like protein [K11322]
  DMAP1 (120370220): DNA methyltransferase 1-associated protein 1 [K11324]
  RUVBL2 (120388277): RuvB-like protein 2 [K11338; EC 5.6.2.3]
  MORF4L1 (120373420): mortality factor 4-like protein 1 [K11339]
  ACTL6A (120371721): actin-like protein 6A isoform X1 [K11340]
  YEATS4 (120383067): YEATS domain-containing protein 4 [K11341]
  MRGBP (120379772): MRG-binding protein [K11343]
  MEAF6 (120389294): chromatin modification-related protein EAF6 [K11344]
  MBD2 (120407848): methyl-CpG-binding domain protein 2 [K11590]
  MBD3 (120391656): methyl-CpG-binding domain protein 3 [K11591]
  CHD3 (120381901): chromodomain-helicase-DNA-binding protein 3 [K11642; EC 5.6.2.-]
  CHD4 (120401430): chromodomain-helicase-DNA-binding protein 4 [K11643; EC 5.6.2.-]
  SMARCA4 (120391021): SWI/SNF-related matrix-associated actin-dependent regulator of chromatin subfamily A member 2/4 [K11647; EC 5.6.2.-]
  SMARCA2 (120408100): SWI/SNF-related matrix-associated actin-dependent regulator of chromatin subfamily A member 2/4 [K11647; EC 5.6.2.-]
  SMARCB1 (120385988): SWI/SNF-related matrix-associated actin-dependent regulator of chromatin subfamily B member 1 [K11648]
  SMARCC2 (120391178): SWI/SNF-related matrix-associated actin-dependent regulator of chromatin subfamily C [K11649]
  SMARCC1 (120397535): SWI/SNF-related matrix-associated actin-dependent regulator of chromatin subfamily C [K11649]
  SMARCD2 (120385039): SWI/SNF-related matrix-associated actin-dependent regulator of chromatin subfamily D [K11650]
  SMARCD1 (120391339): SWI/SNF-related matrix-associated actin-dependent regulator of chromatin subfamily D [K11650]
  SMARCD3 (120397959): SWI/SNF-related matrix-associated actin-dependent regulator of chromatin subfamily D [K11650]
  SMARCE1 (120392147): SWI\/SNF-related matrix-associated actin-dependent regulator of chromatin subfamily E member 1 isoform X1 [K11651]
  ACTL6B (120381520): actin-like protein 6B [K11652]
  ARID1A (120389041): AT-rich interactive domain-containing protein 1A [K11653]
  ARID1B (120400632): AT-rich interactive domain-containing protein 1B isoform X1 [K11653]
  SMARCA5 (120405897): SWI/SNF-related matrix-associated actin-dependent regulator of chromatin subfamily A member 5 [K11654; EC 5.6.2.-]
  BAZ1A (120403631): bromodomain adjacent to zinc finger domain protein 1A [K11655]
  CHRAC1 (120396344): chromatin accessibility complex protein 1 [K11656]
  RSF1 (120384826): remodeling and spacing factor 1 [K11657]
  BAZ1B (120387212): bromodomain adjacent to zinc finger domain protein 1B [K11658]
  RBBP7 (120384975): histone-binding protein RBBP7 [K11659]
  MTA1 (120370108): metastasis-associated protein MTA1 isoform X1 [K11660]
  MTA3 (120401997): metastasis-associated protein MTA3 isoform X1 [K11660]
  MTA2 (120409166): metastasis-associated protein MTA2 isoform X1 [K11660]
  SRCAP (120403121): helicase SRCAP/SWR1 [K11661; EC 5.6.2.-]
  ACTR6 (120374718): actin-related protein 6 [K11662]
  ZNHIT1 (120381390): zinc finger HIT domain-containing protein 1 [K11663]
  VPS72 (120390058): vacuolar protein sorting-associated protein 72 [K11664]
  INO80 (120404817): chromatin-remodeling ATPase INO80 [K11665; EC 5.6.2.-]
  INO80B (120405985): INO80 complex subunit B [K11666]
  INO80C (120399182): INO80 complex subunit C [K11667]
  INO80D (120374672): INO80 complex subunit D [K11668]
  INO80E (120404136): INO80 complex subunit E [K11669]
  TFPT (120388344): TCF3 fusion partner [K11670]
  NFRKB (120375773): nuclear factor related to kappa-B-binding protein [K11671]
  ACTR5 (120380242): actin-related protein 5 [K11672]
  ACTR8 (120369101): actin-related protein 8 [K11673]
  MCRS1 (120391189): microspherule protein 1 [K11674]
  BRD7 (120384614): bromodomain-containing protein 7 [K11723]
  SMARCA1 (120372095): SWI/SNF-related matrix-associated actin-dependent regulator of chromatin subfamily A member 1 [K11727; EC 5.6.2.-]
  BPTF (120383783): nucleosome-remodeling factor subunit BPTF [K11728]
  PBRM1 (120369266): protein polybromo-1 [K11757]
  ARID2 (120386061): AT-rich interactive domain-containing protein 2 isoform X1 [K11765]
  DPF2 (120368989): zinc finger protein ubi-d4 isoform X1 [K13196]
  BAZ2A (120390910): bromodomain adjacent to zinc finger domain protein 2A [K15224]
  SS18L1 (120380300): protein SSXT [K15623]
  SS18 (120398812): protein SSXT [K15623]
  BRD9 (120397482): bromodomain-containing protein 9 [K22184]
  PHF10 (120400357): BRG1-associated factor 45A [K22197]
  DPF1 (120388436): zinc finger protein neuro-d4/cer-d4 [K22198]
  DPF3 (120403662): zinc finger protein neuro-d4/cer-d4 [K22198]
  GATAD2B (120390724): transcriptional repressor p66-beta isoform X1 [K23194]
  GATAD2A (120391634): transcriptional repressor p66-alpha isoform X1 [K23194]
  PHF6 (120372203): PHD finger protein 6 isoform X1 [K23310]
  BACC1 (120381888): chromatin complexes subunit BAP18 [K23406]
  BCL7A (120386204): B-cell CLL/lymphoma 7 protein [K25605]
  BCL7B (120387170): B-cell CLL/lymphoma 7 protein [K25605]
  BCL7C (120403330): B-cell CLL/lymphoma 7 protein [K25605]
  BICRA (120388742): BRD4-interacting chromatin-remodeling complex-associated protein [K25612]
  120375653: cat eye syndrome critical region protein 2 [K25830]
  BAZ2B (120374247): bromodomain adjacent to zinc finger domain protein 2B [K26167]
  CDK2AP1 (120385904): cyclin-dependent kinase 2-associated protein 1 [K26454]

This pathway is ATP-dependent chromatin remodeling - Mauremys reevesii (Reeves's turtle).
KEGG pathway mrv03082
Class: Genetic Information Processing > Chromosome
